Campylobacter jejuni SCJK2
==========================

Carbohydrate-active enzymes of this genome, by CAZy family (locus or protein name [GenBank protein]).
Taxonomy ID: 197
Lineage: cellular organisms; Bacteria; Pseudomonadati; Campylobacterota; Epsilonproteobacteria; Campylobacterales; Campylobacteraceae; Campylobacter
Glycoside Hydrolases (GH) in 5 proteins; GlycosylTransferases (GT) in 23 proteins; Carbohydrate Esterases (CE) in 1 proteins; Carbohydrate-Binding Modules (CBM) in 1 proteins

GH23 (2): E5V15_06820 [QDQ36007.1]; E5V15_09460 [QDQ36504.1]
GH23+CBM50 (1): E5V15_07740 [QDQ36163.1]
GHnc (2): E5V15_03215 [QDQ35372.1]; E5V15_05765 [QDQ35829.1]
GT2 (5): E5V15_04855 [QDQ35664.1]; E5V15_04830 [QDQ35661.1]; E5V15_00565 [QDQ34913.1]; E5V15_04890 [QDQ35671.1]; E5V15_00560 [QDQ34912.1]
GT4 (4): E5V15_04885 [QDQ35670.1]; E5V15_04905 (PglA) [QDQ35674.1]; E5V15_04895 [QDQ35672.1]; E5V15_04850 [QDQ35663.1]
GT8 (1): E5V15_00550 (fragment) [QDQ34910.1]
GT9 (2): E5V15_04825 (WaaF) [QDQ35660.1]; E5V15_04865 (WaaC) [QDQ35666.1]
GT19 (1): E5V15_03635 [QDQ35443.1]
GT25 (1): E5V15_04845 [QDQ35662.1]
GT28 (1): E5V15_05335 (MurG) [QDQ35756.1]
GT30 (1): E5V15_07455 [QDQ36116.1]
GT51 (1): E5V15_08420 [QDQ36283.1]
GT66 (1): E5V15_04900 [QDQ35673.1]
GT107 (1): E5V15_00450 [QDQ36428.1]
GT119 (2): E5V15_09020 [QDQ36395.1]; E5V15_05340 (FtsW) [QDQ35757.1]
GTnc (2): E5V15_09185 (PseG) [QDQ36421.1]; E5V15_00570 [QDQ34914.1]
CE11 (1): E5V15_01315 [QDQ35048.1]